Target: BST2
Organism: Homo sapiens
Evidence: text mining, prediction, high-throughput screens or automatic expansion of pathway diagrams; not curated as such by hand
Identifier: Q10589
Protein name: Bone marrow stromal antigen 2

Text-mined or predicted regulation:
1. TFAP2A (Transcription factor AP-2-alpha) induces transcription of BST2 [ExTRI; PMID 23840623]
2. Transcription factors without a cited paper, each regulates transcription of BST2: CEBPA, CTCF, EGR1, FOXA1, FOXP1, PRDM14, ZNF263 [PAZAR, DoRothEA confidence D]; E2F6, EP300, MAX, NFYA, NFYB, USF1 [ENCODE-distal]; ETS1, SPI1 [ARACNe-GTEx, PAZAR, DoRothEA confidence D]; FOS [ENCODE-distal, PAZAR, DoRothEA confidence D]; GTF2B [ENCODE-proximal]; SATB1 [ReMap, DoRothEA confidence D]